Protein homeostasis > proteolysis > metallopeptidase activities > aminopeptidase activities > M24-class aminopeptidase activities > methionyl aminopeptidase (MAP1)
Chenopodium quinoa, MapMan bin assignment (MapMan store resource 546)

Identifier: 19.4.5.6.5.2
Parent bin: Protein homeostasis > proteolysis > metallopeptidase activities > aminopeptidase activities > M24-class aminopeptidase activities

Genes assigned to this bin (6):
aur62001945-ra aur62002919-ra aur62003860-ra aur62004185-ra aur62013685-ra aur62035278-ra
